A KEGG organism pathway
Organism: Aedes aegypti (yellow fever mosquito) (Eukaryotes > Animals > Insects > Diptera)
The steps and any description are KEGG's general ones. This genome's genes are matched to them by orthology.

## Interactions and regulation (reference wiring, genes placed by orthology)
* Mtl group (Mtl, RhoL, 5572347 [RAC1], 5574902 [RAC1]) activates Pi3K92E/Pi3K21B.
* Pi3K92E/Pi3K21B indirectly activates Akt.
* Akt indirectly activates Rel.
* Myd88 activates 5573014 [FADD] and the complex of pll + 5569460 [IRAK4].
* 5573014 [FADD] activates 5563818 [CASP8].
* 110681096 [MAP3K7IP1]/5565238 [MAP3K7IP1] binds Tab2 and 5568685 [MAP3K7].
* 5568685 [MAP3K7] activates IKKbeta, lic and 5580276 [MAP2K4]/5578019 [MAP2K7] by phosphorylation.
* IKKbeta phosphorylates cact.
* cact inhibits Rel.
* 5580276 [MAP2K4]/5578019 [MAP2K7] phosphorylates bsk/5570856 [JNK].
* bsk/5570856 [JNK] phosphorylates Jra.
* lic phosphorylates 5570571 [P38].
* 5570571 [P38] activates Jra.
* IKKbeta activates Rel.
* Dsor1 phosphorylates rl.
* rl activates Jra.
* Myd88 activates pll.
* 5569460 [IRAK4] activates pll by phosphorylation.

## Genes
* 5572347: ras-related protein Rac1 [K04392]
* 5574902: ras-like GTP-binding protein RhoL isoform X1 [K04392]
* Mtl (5579494): ras-related C3 botulinum toxin substrate 1 isoform X2 [K04392]
* RhoL (5579951): ras-like GTP-binding protein RhoL [K04392]
* Pi3K92E (5576468): phosphatidylinositol 4,5-bisphosphate 3-kinase catalytic subunit beta isoform [K00922; EC 2.7.1.153]
* Pi3K21B (5578257): uncharacterized protein LOC5578257 isoform X1 [K02649]
* Akt (5571066): RAC serine/threonine-protein kinase [K04456; EC 2.7.11.1]
* Myd88 (5569574): myeloid differentiation primary response protein MyD88 [K04729]
* 5573014: fas-associated death domain protein [K02373]
* 5563818: caspase-8 [K04398; EC 3.4.22.61]
* 5569460: protein Tube [K04733; EC 2.7.11.1]
* pll (5568148): serine/threonine-protein kinase pelle [K04730; EC 2.7.11.1]
* 110681096: TGF-beta-activated kinase 1 and MAP3K7-binding protein 1-like [K04403]
* 5565238: TGF-beta-activated kinase 1 and MAP3K7-binding protein 1 [K04403]
* Tab2 (110678810): mitogen-activated protein kinase kinase kinase 7-interacting protein 3 homolog isoform X1 [K04404]
* 5568685: mitogen-activated protein kinase kinase kinase 7 [K04427; EC 2.7.11.25]
* IKKbeta (5577620): inhibitor of nuclear factor kappa-B kinase subunit beta [K07209; EC 2.7.11.10]
* cact (5565922): NF-kappa-B inhibitor cactus isoform X1 [K04734]
* Rel (5569427): nuclear factor NF-kappa-B p110 subunit isoform X2 [K02580]
* Dsor1 (5576696): dual specificity mitogen-activated protein kinase kinase dSOR1 [K04368; EC 2.7.12.2]
* rl (5578960): mitogen-activated protein kinase 1 isoform X1 [K04371; EC 2.7.11.24]
* lic (5571505): dual specificity mitogen-activated protein kinase kinase 3 isoform X1 [K04432; EC 2.7.12.2]
* 5580276: dual specificity mitogen-activated protein kinase kinase 4 [K04430; EC 2.7.12.2]
* 5578019: dual specificity mitogen-activated protein kinase kinase hemipterous isoform X1 [K04431; EC 2.7.12.2]
* 5570571: mitogen-activated protein kinase 14B isoform X2 [K04441; EC 2.7.11.24]
* 5570856: stress-activated protein kinase JNK [K04440; EC 2.7.11.24]
* bsk (5570857): stress-activated protein kinase JNK isoform X1 [K04440; EC 2.7.11.24]
* Jra (5578266): transcription factor AP-1 isoform X2 [K04448]
* IKKepsilon (5566387): serine/threonine-protein kinase TBK1 [K05410; EC 2.7.11.10]

This pathway is Toll-like receptor signaling pathway - Aedes aegypti (yellow fever mosquito).
KEGG pathway aag04620
Class: Organismal Systems > Immune system
